Solute transport > channels > AMT family > ammonium transporter (AMT1)
Setaria viridis, MapMan bin assignment (PLAZA 5.0)

Identifier: 24.3.4.1
Parent bin: Solute transport > channels > AMT family

Genes assigned to this bin (2):
- LOC117841373 (ammonium transporter 1 member 2)
- LOC117865252 (ammonium transporter 1 member 1)
